# Amino acid metabolism > degradation > aromatic amino acid > aromatic amino acid decarboxylase

Organism: Cenchrus purpureus
Source: MapMan bin assignment (PLAZA 5.0)

Genes assigned to this bin (46):
GWHGAORA000231, GWHGAORA000241, GWHGAORA000259, GWHGAORA001012, GWHGAORA001013, GWHGAORA001014, GWHGAORA001786, GWHGAORA001791, GWHGAORA001795, GWHGAORA003525, GWHGAORA003526, GWHGAORA003527, GWHGAORA003539, GWHGAORA003540, GWHGAORA008878, GWHGAORA013213, GWHGAORA013214, GWHGAORA013215, GWHGAORA013216, GWHGAORA013217, GWHGAORA017914, GWHGAORA017919, GWHGAORA026208, GWHGAORA026214, GWHGAORA031454,
GWHGAORA035753, GWHGAORA035754, GWHGAORA035755, GWHGAORA035756, GWHGAORA038495, GWHGAORA038496, GWHGAORA038508, GWHGAORA043284, GWHGAORA043289, GWHGAORA043327, GWHGAORA044960, GWHGAORA047408, GWHGAORA048624, GWHGAORA048631, GWHGAORA048632, GWHGAORA052521, GWHGAORA052522, GWHGAORA052527, GWHGAORA054385, GWHGAORA054427, GWHGAORA055170

Identifier: 4.2.8.3
Parent bin: Amino acid metabolism > degradation > aromatic amino acid
